A KEGG organism pathway
Organism: Brenneria nigrifluens (Prokaryotes > Bacteria > Enterobacteria > Brenneria)
Projected from a reference pathway through KEGG orthologs, so not all of it need apply to this organism.

Reactions
* L-Tyrosine <=> 3-(4-Hydroxyphenyl)pyruvate. L-Tyrosine + 2-Oxoglutarate <=> 3-(4-Hydroxyphenyl)pyruvate + L-Glutamate (R00734, EC 2.6.1.1, 2.6.1.57, 2.6.1.9). Catalysed by aspartate aminotransferase: EH206_14745; aspartate aminotransferase: EH206_12775; histidinol-phosphate aminotransferase: hisC (EH206_18785), EH206_12920; aromatic-amino-acid transaminase: EH206_03850.
* Prephenate => 3-(4-Hydroxyphenyl)pyruvate. Prephenate + NAD+ <=> 3-(4-Hydroxyphenyl)pyruvate + CO2 + NADH + H+ (R01728, EC 1.3.1.12). Catalysed by chorismate mutase / prephenate dehydrogenase: EH206_05265.

This pathway is Novobiocin biosynthesis - Brenneria nigrifluens.
KEGG pathway bng00401
Class: Metabolism > Biosynthesis of other secondary metabolites
